A KEGG organism pathway
Organism: Gilliamella apicola (Prokaryotes > Bacteria > other Gammaproteobacteria > Gilliamella)
Projected from a reference pathway through KEGG orthologs, so not all of it need apply to this organism.

Reaction sequence 1 (genes listed for only part of it):
(1) CO2 + D-Ribulose 1,5-bisphosphate => 3-Phospho-D-glycerate. Reaction R00024. No gene is listed for this step.
(2) 3-Phospho-D-glycerate => 3-Phospho-D-glyceroyl phosphate. ATP + 3-Phospho-D-glycerate <=> ADP + 3-Phospho-D-glyceroyl phosphate (R01512, EC 2.7.2.3). Catalysed by phosphoglycerate kinase: GAPWK_2451.
(3) 3-Phospho-D-glyceroyl phosphate => D-Glyceraldehyde 3-phosphate. D-Glyceraldehyde 3-phosphate + Orthophosphate + NAD+ <=> 3-Phospho-D-glyceroyl phosphate + NADH + H+ (R01061, EC 1.2.1.12). Catalysed by glyceraldehyde 3-phosphate dehydrogenase (phosphorylating): GAPWK_0824, GAPWK_1222.
(4) D-Glyceraldehyde 3-phosphate <=> Glycerone phosphate (R01015, EC 5.3.1.1). Catalysed by triosephosphate isomerase (TIM): GAPWK_1816.
(5) D-Glyceraldehyde 3-phosphate + Glycerone phosphate => D-Fructose 1,6-bisphosphate. D-Fructose 1,6-bisphosphate <=> Glycerone phosphate + D-Glyceraldehyde 3-phosphate (R01068, EC 4.1.2.13). Catalysed by fructose-bisphosphate aldolase, class II: GAPWK_1998, GAPWK_2450.
(6) D-Fructose 1,6-bisphosphate => D-Fructose 6-phosphate. Reaction R00762. No gene is listed for this step.
(7) D-Fructose 6-phosphate + D-Glyceraldehyde 3-phosphate <=> D-Erythrose 4-phosphate + D-Xylulose 5-phosphate (R01067, EC 2.2.1.1). Catalysed by transketolase: GAPWK_1671.
(8) D-Erythrose 4-phosphate + Glycerone phosphate => Sedoheptulose 1,7-bisphosphate. Sedoheptulose 1,7-bisphosphate <=> Glycerone phosphate + D-Erythrose 4-phosphate (R01829, EC 4.1.2.13). Catalysed by fructose-bisphosphate aldolase, class II: GAPWK_1998, GAPWK_2450.
(9) From the product of step 7: D-Erythrose 4-phosphate + D-Fructose 6-phosphate => Sedoheptulose 7-phosphate + D-Glyceraldehyde 3-phosphate. Sedoheptulose 7-phosphate + D-Glyceraldehyde 3-phosphate <=> D-Erythrose 4-phosphate + D-Fructose 6-phosphate (R08575, EC 2.2.1.2). Catalysed by transaldolase: GAPWK_1672.
(10) From the product of step 8: Sedoheptulose 1,7-bisphosphate => Sedoheptulose 7-phosphate. Reaction R01845. No gene is listed for this step.
(11) Sedoheptulose 7-phosphate + D-Glyceraldehyde 3-phosphate <=> D-Ribose 5-phosphate + D-Xylulose 5-phosphate (R01641, EC 2.2.1.1). Catalysed by transketolase: GAPWK_1671.
(12) D-Ribose 5-phosphate <=> D-Ribulose 5-phosphate (R01056, EC 5.3.1.6). Catalysed by ribose 5-phosphate isomerase B: GAPWK_2230.
(13) From the product of step 11: D-Xylulose 5-phosphate => D-Ribulose 5-phosphate. D-Ribulose 5-phosphate <=> D-Xylulose 5-phosphate (R01529, EC 5.1.3.1). Catalysed by ribulose-phosphate 3-epimerase: GAPWK_2121, GAPWK_2236.
(14) D-Ribulose 5-phosphate => D-Ribulose 1,5-bisphosphate. Reaction R01523. No gene is listed for this step.

Further reactions:
Phosphoenolpyruvate => Oxaloacetate. Orthophosphate + Oxaloacetate <=> H2O + Phosphoenolpyruvate + CO2 (R00345, EC 4.1.1.31). Catalysed by phosphoenolpyruvate carboxylase: GAPWK_2387.

Other genes on the map:
GAPWK_0319: Ribose 5-phosphate isomerase

The pathway described above: Carbon fixation in photosynthetic organisms - Gilliamella apicola
KEGG pathway gap00710
Class: Metabolism > Energy metabolism
